A KEGG organism pathway
Organism: Epidermidibacterium keratini (Prokaryotes > Bacteria > Actinomycetota > Epidermidibacterium)
Genes are placed on KEGG's reference pathway by orthology. The organism may not use every step.

[Reaction sequence 1 (genes listed for only part of it)]
1. Geranylgeranyl diphosphate => Prephytoene diphosphate. 2 Geranylgeranyl diphosphate <=> Diphosphate + Prephytoene diphosphate (R02065, EC 2.5.1.32). Catalysed by 15-cis-phytoene synthase: EK0264_01895.
2. Prephytoene diphosphate => 15-cis-Phytoene. Prephytoene diphosphate <=> Diphosphate + 15-cis-Phytoene (R04218, EC 2.5.1.32). Catalysed by 15-cis-phytoene synthase: EK0264_01895.
3. 15-cis-Phytoene => 15,9'-dicis-Phytofluene. Reaction R09653. No gene is listed for this step.
4. 15,9'-dicis-Phytofluene => 9,15,9'-tricis-zeta-Carotene. Reaction R09654. No gene is listed for this step.
5. 9,15,9'-tricis-zeta-Carotene => 9,9'-dicis-zeta-Carotene. Reaction R09655. No gene is listed for this step.
6. 9,9'-dicis-zeta-Carotene => 7,9,9'-tricis-Neurosporene. Reaction R09656. No gene is listed for this step.
7. 7,9,9'-tricis-Neurosporene => 7,9,7',9'-tetracis-Lycopene. Reaction R09658. No gene is listed for this step.
8. 7,9,7',9'-tetracis-Lycopene => Lycopene. Reaction R07512. No gene is listed for this step.
9. From the product of step 2: 15-cis-Phytoene => all-trans-Phytofluene. 15-cis-Phytoene + Acceptor <=> all-trans-Phytofluene + Reduced acceptor (R09692, EC 1.3.99.28, 1.3.99.29, 1.3.99.31). Catalysed by phytoene desaturase: crtI (EK0264_01890).
10. all-trans-Phytofluene => all-trans-zeta-Carotene. all-trans-Phytofluene + Acceptor <=> all-trans-zeta-Carotene + Reduced acceptor (R04787, EC 1.3.99.28, 1.3.99.29, 1.3.99.31). Catalysed by phytoene desaturase: crtI.
11. all-trans-zeta-Carotene => all-trans-Neurosporene. all-trans-zeta-Carotene + Reduced acceptor + Oxygen <=> all-trans-Neurosporene + 2 H2O + Acceptor (R04798, EC 1.3.99.26, 1.3.99.28, 1.3.99.31). Catalysed by phytoene desaturase: crtI.
12. all-trans-Neurosporene => Lycopene. all-trans-Neurosporene + Reduced acceptor + Oxygen <=> Lycopene + Acceptor + 2 H2O (R04800, EC 1.3.99.26, 1.3.99.31). Catalysed by phytoene desaturase: crtI.

[Further reactions]
Prephytoene diphosphate => 15-cis-Phytoene. Prephytoene diphosphate <=> all-trans-Phytoene + Diphosphate (R07270, EC 2.5.1.32). Catalysed by 15-cis-phytoene synthase: EK0264_01895.

The pathway described above: Carotenoid biosynthesis - Epidermidibacterium keratini
KEGG pathway eke00906
Class: Metabolism > Metabolism of terpenoids and polyketides

[Modules complete in this genome]
Lycopene biosynthesis, geranylgeranyl-PP => lycopene (M00097)
